Organism: Peteryoungia ipomoeae. Proteins placed by automatic annotation (unreviewed entries).

Member: anhydro-N-acetylmuramic acid kinase (EC 2.7.1.170). Genes: anmK (FAA97_03995, A0A4S8P5F1)
  1,6-anhydro-N-acetyl-beta-muramate + ATP + H2O = N-acetyl-D-muramate 6-phosphate + ADP + H(+) [RHEA:24952]

Pathway: 1,6-anhydro-N-acetylmuramate degradation (amino-sugar metabolism) in Peteryoungia ipomoeae.
